# Amelx
Organism: Mus musculus (translated from human by orthology)
Evidence: text mining, prediction, high-throughput screens or automatic expansion of pathway diagrams; not curated as such by hand
Identifier: Q6PCW7

Text-mined or predicted regulation:
Pitx2 (Pituitary homeobox 2) induces transcription of Amelx [ExTRI; PMID 21504905, 23349981]
Cebpb (CCAAT/enhancer-binding protein beta) induces transcription of Amelx [ExTRI; PMID 17704518]
Cebpd (CCAAT/enhancer-binding protein delta) induces transcription of Amelx [ExTRI, GEREDB; PMID 17704518]
Dlx2 (Homeobox protein DLX-2) induces transcription of Amelx [ExTRI; PMID 21504905]
Tbx1 induces transcription of Amelx [ExTRI, GEREDB; PMID 18572158]
Transcription factors without a cited paper, each regulates transcription of Amelx: Nfic [RegNetwork, TRED, DoRothEA confidence D]